L-proline degradation into L-glutamate in Pseudidiomarina salinarum

Class: Amino-acid degradation. Proteins placed by automatic annotation (unreviewed entries).

Sub-pathway: L-glutamate from L-proline
Step 2 of 2: L-glutamate gamma-semialdehyde dehydrogenase (EC 1.2.1.88); proline dehydrogenase (EC 1.5.5.2). Genes: IDSA_10780 (A0A094IRB9)
  L-glutamate 5-semialdehyde + NAD(+) + H2O = L-glutamate + NADH + 2 H(+) [RHEA:30235]
  L-proline + a quinone = (S)-1-pyrroline-5-carboxylate + a quinol + H(+) [RHEA:23784]
